Lysine biosynthesis in Allobaculum mucilyticum 128

Genome GCF_022701195.1 (Erysipelotrichia); 9 of 12 orthologous groups present.

- MetL1, Aspartate kinase (COG0527; EC 2.7.2.4): KWG62_RS02330 (WP_230226244.1, 445 aa)
- Asd, Aspartate-semialdehyde dehydrogenase (COG0136; EC 1.2.1.11): KWG62_RS02335 (WP_230226243.1, 328 aa)
- DapA, 4-hydroxy-tetrahydrodipicolinate synthase (COG0329; EC 4.3.3.7): KWG62_RS04135 (WP_230226112.1, 295 aa)
- DapB, 4-hydroxy-tetrahydrodipicolinate reductase (COG0289; EC 1.17.1.8): KWG62_RS04130 (WP_230226111.1, 237 aa)
- DapD, Tetrahydrodipicolinate N-succinyltransferase (COG2171; EC 2.3.1.117): KWG62_RS04125 (WP_230226110.1, 227 aa)
- AbgB, N-acetyldiaminopimelate deacetylase (COG1473; EC 3.5.1.47): KWG62_RS04865 (WP_230226577.1, 384 aa)
- DapF, Diaminopimelate epimerase (COG0253; EC 5.1.1.7): KWG62_RS04875 (WP_230226579.1, 295 aa)
- LysA, Diaminopimelate decarboxylase (COG0019; EC 4.1.1.20): KWG62_RS04870 (WP_230226578.1, 434 aa)
- ARO8, 2-aminoadipate aminotransferase (COG1167; EC 2.6.1.39): KWG62_RS07485 (WP_230225930.1, 359 aa)
Not found in this genome: LysX (COG0189), Lys2b (COG3320), Saccharopine reductase (COG1748)
